Thiamine metabolism - Hungatella hathewayi
KEGG pathway hhj00730
Organism: Hungatella hathewayi (Prokaryotes > Bacteria > Clostridia > Hungatella)
Projected from a reference pathway through KEGG orthologs, so not all of it need apply to this organism.
Class: Metabolism > Metabolism of cofactors and vitamins

## Thiamine salvage pathway, HMP/HET => TMP (module M00899, complete in this genome)
1. 5-(2-Hydroxyethyl)-4-methylthiazole => 4-Methyl-5-(2-phosphooxyethyl)thiazole. ATP + 5-(2-Hydroxyethyl)-4-methylthiazole <=> ADP + 4-Methyl-5-(2-phosphooxyethyl)thiazole (R04448, EC 2.7.1.50). Catalysed by hydroxyethylthiazole kinase: thiM (NQ487_23645).
2. New starting compound: 4-Amino-5-hydroxymethyl-2-methylpyrimidine => 4-Amino-2-methyl-5-(phosphooxymethyl)pyrimidine. ATP + 4-Amino-5-hydroxymethyl-2-methylpyrimidine <=> ADP + 4-Amino-2-methyl-5-(phosphooxymethyl)pyrimidine (R03471, EC 2.7.1.49). Catalysed by hydroxymethylpyrimidine/phosphomethylpyrimidine kinase: thiD (NQ487_23630).
3. 4-Amino-2-methyl-5-(phosphooxymethyl)pyrimidine => 4-Amino-5-hydroxymethyl-2-methylpyrimidine diphosphate. ATP + 4-Amino-2-methyl-5-(phosphooxymethyl)pyrimidine <=> ADP + 4-Amino-5-hydroxymethyl-2-methylpyrimidine diphosphate (R04509, EC 2.7.4.7). Catalysed by hydroxymethylpyrimidine/phosphomethylpyrimidine kinase: thiD.
4. 4-Amino-5-hydroxymethyl-2-methylpyrimidine diphosphate + 4-Methyl-5-(2-phosphooxyethyl)thiazole => Thiamin monophosphate. 4-Amino-5-hydroxymethyl-2-methylpyrimidine diphosphate + 4-Methyl-5-(2-phosphooxyethyl)thiazole <=> Diphosphate + Thiamin monophosphate (R03223, EC 2.5.1.3). Catalysed by thiamine-phosphate pyrophosphorylase: thiE (NQ487_23640).

## Further reactions
- Adenylyl-[sulfur-carrier protein] => Thiocarboxy-[sulfur-carrier protein]. [Enzyme]-S-sulfanylcysteine + Adenylyl-[sulfur-carrier protein] + Reduced acceptor <=> AMP + Thiocarboxy-[sulfur-carrier protein] + [Enzyme]-cysteine + Acceptor (R07461, EC 2.8.1.4). Catalysed by tRNA uracil 4-sulfurtransferase: thiI (NQ487_06925).
- L-Tyrosine => Iminoglycine. L-Tyrosine + S-Adenosyl-L-methionine + Reduced acceptor <=> Iminoglycine + 4-Cresol + 5'-Deoxyadenosine + L-Methionine + Acceptor (R10246, EC 4.1.99.19). Catalysed by 2-iminoacetate synthase: hydG (NQ487_12460).
- 4-Amino-5-hydroxymethyl-2-methylpyrimidine diphosphate + 2-(2-Carboxy-4-methylthiazol-5-yl)ethyl phosphate => Thiamin monophosphate. 4-Amino-5-hydroxymethyl-2-methylpyrimidine diphosphate + 2-(2-Carboxy-4-methylthiazol-5-yl)ethyl phosphate <=> Thiamin monophosphate + Diphosphate + CO2 (R10712, EC 2.5.1.3). Catalysed by thiamine-phosphate pyrophosphorylase: thiE.
- Thiamin monophosphate => Thiamine. Thiamin monophosphate + H2O <=> Thiamine + Orthophosphate (R02135, EC 3.1.3.100). Catalysed by ribosome biogenesis GTPase / thiamine phosphate phosphatase: rsgA (NQ487_15445).
- Thiamin diphosphate => Thiamin monophosphate. Thiamin diphosphate + H2O <=> Thiamin monophosphate + Orthophosphate (R00615, EC 3.6.1.-). Catalysed by ribosome biogenesis GTPase / thiamine phosphate phosphatase: rsgA.
- Thiamin diphosphate => Thiamin triphosphate. Thiamin diphosphate + ADP <=> Thiamin triphosphate + AMP (R11319, EC 2.7.4.3). Catalysed by adenylate kinase: NQ487_26825.
- D-Glyceraldehyde 3-phosphate + Pyruvate => 1-Deoxy-D-xylulose 5-phosphate. Pyruvate + D-Glyceraldehyde 3-phosphate <=> 1-Deoxy-D-xylulose 5-phosphate + CO2 (R05636, EC 2.2.1.7). Catalysed by 1-deoxy-D-xylulose-5-phosphate synthase: dxs (NQ487_23255).
- [Enzyme]-cysteine + L-Cysteine => [Enzyme]-S-sulfanylcysteine. [Enzyme]-cysteine + L-Cysteine <=> [Enzyme]-S-sulfanylcysteine + L-Alanine (R07460, EC 2.8.1.7). Catalysed by cysteine desulfurase: NQ487_06920, nifS (NQ487_24090).

## Modules complete in this genome
- Thiamine salvage pathway, HMP/HET => TMP (M00899)
